A KEGG organism pathway
Organism: Pseudomonas soli (Prokaryotes > Bacteria > other Gammaproteobacteria > Pseudomonas)
Derived from the reference map by orthology, which does not show that the pathway is active here.
Only part of this genome's gene assignments is listed here.

Reaction sequence 1 (genes listed for only part of it)
1. Acetyl-[acyl-carrier protein] + Malonyl-[acyl-carrier protein] => Acetoacetyl-[acp]. Acetyl-[acyl-carrier protein] + Malonyl-[acyl-carrier protein] <=> Acetoacetyl-[acp] + CO2 + Acyl-carrier protein (R04355, EC 2.3.1.179, 2.3.1.41). Catalysed by 3-oxoacyl-[acyl-carrier-protein] synthase I: O165_014650; 3-oxoacyl-[acyl-carrier-protein] synthase II: O165_003710.
2. Acetoacetyl-[acp] <=> (3R)-3-Hydroxybutanoyl-[acyl-carrier protein]. (3R)-3-Hydroxybutanoyl-[acyl-carrier protein] + NADP+ <=> Acetoacetyl-[acp] + NADPH + H+ (R04533, EC 1.1.1.100). Catalysed by 3-oxoacyl-[acyl-carrier protein] reductase: O165_008840, fabG (O165_021180).
3. (3R)-3-Hydroxybutanoyl-[acyl-carrier protein] <=> But-2-enoyl-[acyl-carrier protein]. Reaction R04428.
4. But-2-enoyl-[acyl-carrier protein] <=> Butyryl-[acp]. Reaction R04429 or R04430.
5. Butyryl-[acp] + Malonyl-[acyl-carrier protein] => 3-Oxohexanoyl-[acp]. Butyryl-[acp] + Malonyl-[acyl-carrier protein] <=> 3-Oxohexanoyl-[acp] + CO2 + Acyl-carrier protein (R04952, EC 2.3.1.179, 2.3.1.41). Catalysed by 3-oxoacyl-[acyl-carrier-protein] synthase I: O165_014650; 3-oxoacyl-[acyl-carrier-protein] synthase II: O165_003710.
6. 3-Oxohexanoyl-[acp] <=> (3R)-3-Hydroxyhexanoyl-[acyl-carrier protein]. (3R)-3-Hydroxyhexanoyl-[acyl-carrier protein] + NADP+ <=> 3-Oxohexanoyl-[acp] + NADPH + H+ (R04953, EC 1.1.1.100). Catalysed by 3-oxoacyl-[acyl-carrier protein] reductase: O165_008840, fabG.
7. (3R)-3-Hydroxyhexanoyl-[acyl-carrier protein] <=> trans-Hex-2-enoyl-[acp]. Reaction R04954.
8. trans-Hex-2-enoyl-[acp] <=> Hexanoyl-[acp]. Reaction R04955 or R04956.
9. Hexanoyl-[acp] + Malonyl-[acyl-carrier protein] => 3-Oxooctanoyl-[acp]. Hexanoyl-[acp] + Malonyl-[acyl-carrier protein] <=> 3-Oxooctanoyl-[acp] + CO2 + Acyl-carrier protein (R04957, EC 2.3.1.179, 2.3.1.41). Catalysed by 3-oxoacyl-[acyl-carrier-protein] synthase I: O165_014650; 3-oxoacyl-[acyl-carrier-protein] synthase II: O165_003710.
10. 3-Oxooctanoyl-[acp] <=> (3R)-3-Hydroxyoctanoyl-[acyl-carrier protein]. (3R)-3-Hydroxyoctanoyl-[acyl-carrier protein] + NADP+ <=> 3-Oxooctanoyl-[acp] + NADPH + H+ (R04536, EC 1.1.1.100). Catalysed by 3-oxoacyl-[acyl-carrier protein] reductase: O165_008840, fabG.
11. (3R)-3-Hydroxyoctanoyl-[acyl-carrier protein] <=> trans-Oct-2-enoyl-[acp]. Reaction R04537.
12. trans-Oct-2-enoyl-[acp] <=> Octanoyl-[acp]. Reaction R04958 or R04959.
13. Octanoyl-[acp] + Malonyl-[acyl-carrier protein] => 3-Oxodecanoyl-[acp]. Octanoyl-[acp] + Malonyl-[acyl-carrier protein] <=> 3-Oxodecanoyl-[acp] + CO2 + Acyl-carrier protein (R04960, EC 2.3.1.179, 2.3.1.41). Catalysed by 3-oxoacyl-[acyl-carrier-protein] synthase I: O165_014650; 3-oxoacyl-[acyl-carrier-protein] synthase II: O165_003710.
14. 3-Oxodecanoyl-[acp] <=> (3R)-3-Hydroxydecanoyl-[acyl-carrier protein]. (3R)-3-Hydroxydecanoyl-[acyl-carrier protein] + NADP+ <=> 3-Oxodecanoyl-[acp] + NADPH (R04534, EC 1.1.1.100). Catalysed by 3-oxoacyl-[acyl-carrier protein] reductase: O165_008840, fabG.
15. (3R)-3-Hydroxydecanoyl-[acyl-carrier protein] <=> trans-Dec-2-enoyl-[acp]. Reaction R04535.
16. trans-Dec-2-enoyl-[acp] <=> Decanoyl-[acp]. Reaction R04961 or R04962.
17. Decanoyl-[acp] + Malonyl-[acyl-carrier protein] => 3-Oxododecanoyl-[acp]. Decanoyl-[acp] + Malonyl-[acyl-carrier protein] <=> 3-Oxododecanoyl-[acp] + CO2 + Acyl-carrier protein (R04963, EC 2.3.1.179, 2.3.1.41). Catalysed by 3-oxoacyl-[acyl-carrier-protein] synthase I: O165_014650; 3-oxoacyl-[acyl-carrier-protein] synthase II: O165_003710.
18. 3-Oxododecanoyl-[acp] <=> (3R)-3-Hydroxydodecanoyl-[acyl-carrier protein]. (3R)-3-Hydroxydodecanoyl-[acyl-carrier protein] + NADP+ <=> 3-Oxododecanoyl-[acp] + NADPH + H+ (R04964, EC 1.1.1.100). Catalysed by 3-oxoacyl-[acyl-carrier protein] reductase: O165_008840, fabG.
19. (3R)-3-Hydroxydodecanoyl-[acyl-carrier protein] <=> trans-Dodec-2-enoyl-[acp]. Reaction R04965.
20. trans-Dodec-2-enoyl-[acp] <=> Dodecanoyl-[acyl-carrier protein]. Reaction R04724 or R04725.
21. Dodecanoyl-[acyl-carrier protein] + Malonyl-[acyl-carrier protein] => 3-Oxotetradecanoyl-[acp]. Dodecanoyl-[acyl-carrier protein] + Malonyl-[acyl-carrier protein] <=> 3-Oxotetradecanoyl-[acp] + CO2 + Acyl-carrier protein (R04726, EC 2.3.1.179, 2.3.1.41). Catalysed by 3-oxoacyl-[acyl-carrier-protein] synthase I: O165_014650; 3-oxoacyl-[acyl-carrier-protein] synthase II: O165_003710.
22. 3-Oxotetradecanoyl-[acp] <=> (3R)-3-Hydroxytetradecanoyl-[acyl-carrier protein]. (3R)-3-Hydroxytetradecanoyl-[acyl-carrier protein] + NADP+ <=> 3-Oxotetradecanoyl-[acp] + NADPH + H+ (R04566, EC 1.1.1.100). Catalysed by 3-oxoacyl-[acyl-carrier protein] reductase: O165_008840, fabG.
23. (3R)-3-Hydroxytetradecanoyl-[acyl-carrier protein] <=> trans-Tetradec-2-enoyl-[acp]. Reaction R04568.
24. trans-Tetradec-2-enoyl-[acp] <=> Tetradecanoyl-[acp]. Reaction R04966 or R04967.
25. Tetradecanoyl-[acp] + Malonyl-[acyl-carrier protein] => 3-Oxohexadecanoyl-[acp]. Tetradecanoyl-[acp] + Malonyl-[acyl-carrier protein] <=> 3-Oxohexadecanoyl-[acp] + CO2 + Acyl-carrier protein (R04968, EC 2.3.1.179, 2.3.1.41). Catalysed by 3-oxoacyl-[acyl-carrier-protein] synthase I: O165_014650; 3-oxoacyl-[acyl-carrier-protein] synthase II: O165_003710.
26. 3-Oxohexadecanoyl-[acp] <=> (3R)-3-Hydroxypalmitoyl-[acyl-carrier protein]. (3R)-3-Hydroxypalmitoyl-[acyl-carrier protein] + NADP+ <=> 3-Oxohexadecanoyl-[acp] + NADPH + H+ (R04543, EC 1.1.1.100). Catalysed by 3-oxoacyl-[acyl-carrier protein] reductase: O165_008840, fabG.
27. (3R)-3-Hydroxypalmitoyl-[acyl-carrier protein] <=> trans-Hexadec-2-enoyl-[acp]. Reaction R04544.
28. trans-Hexadec-2-enoyl-[acp] <=> Hexadecanoyl-[acp]. Reaction R04969 or R04970.

Further reactions
Acetyl-CoA <=> Malonyl-CoA. ATP + Acetyl-CoA + HCO3- <=> ADP + Orthophosphate + Malonyl-CoA (R00742, EC 6.4.1.2). Catalysed by acetyl-CoA carboxylase, biotin carboxylase subunit: O165_019420; acetyl-CoA carboxylase carboxyl transferase subunit alpha: O165_017285; acetyl-CoA carboxylase carboxyl transferase subunit beta: O165_015085.
Hexadecanoic acid => Palmitoyl-CoA. ATP + Hexadecanoic acid + CoA <=> AMP + Palmitoyl-CoA + Diphosphate (R01280, EC 6.2.1.3). Catalysed by long-chain-fatty-acid---CoA ligase: O165_002335, O165_002340.
Acyl-[acyl-carrier protein] + Malonyl-[acyl-carrier protein] => 3-Oxoacyl-[acyl-carrier protein]. Acyl-[acyl-carrier protein] + Malonyl-[acyl-carrier protein] <=> 3-Oxoacyl-[acyl-carrier protein] + CO2 + Acyl-carrier protein (R02768, EC 2.3.1.179, 2.3.1.41). Catalysed by 3-oxoacyl-[acyl-carrier-protein] synthase I: O165_014650; 3-oxoacyl-[acyl-carrier-protein] synthase II: O165_003710.
3-Oxoacyl-[acyl-carrier protein] <=> (3R)-3-Hydroxyacyl-[acyl-carrier protein]. (3R)-3-Hydroxyacyl-[acyl-carrier protein] + NADP+ <=> 3-Oxoacyl-[acyl-carrier protein] + NADPH + H+ (R02767, EC 1.1.1.100). Catalysed by 3-oxoacyl-[acyl-carrier protein] reductase: O165_008840, fabG.
Hexadecanoyl-[acp] + Malonyl-[acyl-carrier protein] => 3-Oxostearoyl-[acp]. Hexadecanoyl-[acp] + Malonyl-[acyl-carrier protein] <=> 3-Oxostearoyl-[acp] + Acyl-carrier protein + CO2 (R07762, EC 2.3.1.179, 2.3.1.41). Catalysed by 3-oxoacyl-[acyl-carrier-protein] synthase I: O165_014650; 3-oxoacyl-[acyl-carrier-protein] synthase II: O165_003710.
3-Oxostearoyl-[acp] <=> (3R)-3-Hydroxyoctadecanoyl-[acyl-carrier protein]. 3-Oxostearoyl-[acp] + NADPH + H+ <=> (3R)-3-Hydroxyoctadecanoyl-[acyl-carrier protein] + NADP+ (R07763, EC 1.1.1.100). Catalysed by 3-oxoacyl-[acyl-carrier protein] reductase: O165_008840, fabG.
Long-chain fatty acid => Long-chain acyl-CoA. ATP + Long-chain fatty acid + CoA <=> AMP + Diphosphate + Long-chain acyl-CoA (R00390, EC 6.2.1.3). Catalysed by long-chain-fatty-acid---CoA ligase: O165_002335, O165_002340.

This pathway is Fatty acid biosynthesis - Pseudomonas soli.
KEGG pathway pmos00061
Class: Metabolism > Lipid metabolism

Modules complete in this genome
beta-Oxidation, acyl-CoA synthesis (M00086)
Fatty acid biosynthesis, elongation (M00083)
